Cell wall organisation > cutin and suberin > cuticular lipid formation > alkane-forming pathway > CER1-CER3 alkane-forming complex > electron supply module > electron shuttle hemoprotein (Cyt-b5)
Quercus lobata, MapMan bin assignment (PLAZA 5.0)

Identifier: 21.9.1.7.1.3.2
Parent bin: Cell wall organisation > cutin and suberin > cuticular lipid formation > alkane-forming pathway > CER1-CER3 alkane-forming complex > electron supply module

Genes assigned to this bin (6):
- QL06p024306
- LOC115979053 (cytochrome b5)
- LOC115958086 (cytochrome b5)
- LOC115960958 (cytochrome b5)
- LOC115962301 (cytochrome b5)
- QL02p002832
